Organism: Bifidobacterium tibiigranuli. Proteins placed by automatic annotation (unreviewed entries).

Sub-pathway: pyridoxine 5'-phosphate from D-erythrose 4-phosphate
Step 3 of 5: phosphoserine transaminase (EC 2.6.1.52). Genes: serC (DDE84_07890, A0A5N6RX29)
  O-phospho-L-serine + 2-oxoglutarate = 3-phosphooxypyruvate + L-glutamate [RHEA:14329]
  4-(phosphooxy)-L-threonine + 2-oxoglutarate = (R)-3-hydroxy-2-oxo-4-phosphooxybutanoate + L-glutamate [RHEA:16573]

Pathway: pyridoxine 5'-phosphate biosynthesis (cofactor biosynthesis) in Bifidobacterium tibiigranuli.
